One subsystem of Gut microbiome atlas model msp_0656, a genome-scale metabolic model of Succinatimonas sp. UBA2849 & sp. CAG:777 (metagenomic species pangenome msp_0656): 9 reactions.
The model file names no subsystems; reactions are grouped by the subsystem or pathway that their identifiers have in BiGG, VMH, KEGG or MetaCyc, so a group may be only a fragment of its pathway.

- ATP + D-Ribose => ADP + ribose-5-phosphate in the cytosol. ATP:D-ribose 5-phosphotransferase (EC 2.7.1.15), no gene assigned.
- ATP + ribose-5-phosphate => AMP + PRPP in the cytosol. ATP:D-ribose-5-phosphate pyrophosphotransferase (EC 2.7.6.1), no gene assigned.
- ribose-5-phosphate <=> D-Ribulose5-phosphate in the cytosol. D-Ribose-5-phosphate ketol-isomerase (EC 5.3.1.6), no gene assigned.
- D-Ribulose5-phosphate <=> D-Xylulose5-phosphate in the cytosol. D-Ribulose-5-phosphate 3-epimerase (EC 5.1.3.1), no gene assigned.
- Ribose 1-phosphate <=> ribose-5-phosphate in the cytosol. D-Ribose 1,5-phosphomutase (EC 5.4.2.2, 5.4.2.7), no gene assigned.
- ATP + 2-keto-3-deoxygluconate => ADP + 2-Keto-3-deoxy-6-phosphogluconate in the cytosol. ATP:2-dehydro-3-deoxy-D-gluconate 6-phosphotransferase (EC 2.7.1.45), no gene assigned.
- Glyceraldehyde3-phosphate + Sedoheptulose7-phosphate => ribose-5-phosphate + D-Xylulose5-phosphate in the cytosol. Sedoheptulose-7-phosphate:D-glyceraldehyde-3-phosphate (EC 2.2.1.1), no gene assigned.
- Glyceraldehyde3-phosphate + Sedoheptulose7-phosphate <=> D-fructose-6-phosphate + D-Erythrose4-phosphate in the cytosol. Sedoheptulose-7-phosphate:D-glyceraldehyde-3-phosphate (EC 2.2.1.2), no gene assigned.
- ADP + deoxyribose-5-phosphate <=> ATP + Thyminose in the cytosol. Deoxyribokinase (EC 2.7.1.15), no gene assigned.

Subsystem: Pentose phosphate pathway